L-lysine biosynthesis via DAP pathway in Myxococcus stipitatus DSM 14675

Class: Amino-acid biosynthesis. Proteins placed by automatic annotation (unreviewed entries).

Sub-pathway: (S)-tetrahydrodipicolinate from L-aspartate
Step 1 of 4: aspartate kinase (EC 2.7.2.4). Genes: MYSTI_04507 (L7UH68), MYSTI_05360 (L7UJL6)
  L-aspartate + ATP = 4-phospho-L-aspartate + ADP [RHEA:23776]
Step 1 of 4: aspartate kinase (EC 2.7.2.4); homoserine dehydrogenase (EC 1.1.1.3). Genes: MYSTI_01022 (L7U0N5), MYSTI_02625 (L7U534)
  L-aspartate + ATP = 4-phospho-L-aspartate + ADP [RHEA:23776]
  L-homoserine + NAD(+) = L-aspartate 4-semialdehyde + NADH + H(+) [RHEA:15757]
  L-homoserine + NADP(+) = L-aspartate 4-semialdehyde + NADPH + H(+) [RHEA:15761]
Step 3 of 4: 4-hydroxy-tetrahydrodipicolinate synthase (EC 4.3.3.7). Genes: dapA (MYSTI_06546, L7UMX6)
  L-aspartate 4-semialdehyde + pyruvate = (2S,4S)-4-hydroxy-2,3,4,5-tetrahydrodipicolinate + H2O + H(+) [RHEA:34171]
Step 4 of 4: 4-hydroxy-tetrahydrodipicolinate reductase (EC 1.17.1.8). Genes: dapB (MYSTI_06545, L7UIH8)
  (S)-2,3,4,5-tetrahydrodipicolinate + NADP(+) + H2O = (2S,4S)-4-hydroxy-2,3,4,5-tetrahydrodipicolinate + NADPH + H(+) [RHEA:35331]
  (S)-2,3,4,5-tetrahydrodipicolinate + NAD(+) + H2O = (2S,4S)-4-hydroxy-2,3,4,5-tetrahydrodipicolinate + NADH + H(+) [RHEA:35323]

Sub-pathway: DL-2,6-diaminopimelate from LL-2,6-diaminopimelate
Step 1 of 1: diaminopimelate epimerase (EC 5.1.1.7). Genes: dapF (MYSTI_05546, L7UFM4)
  (2S,6S)-2,6-diaminopimelate = meso-2,6-diaminopimelate [RHEA:15393]

Sub-pathway: L-lysine from DL-2,6-diaminopimelate
Step 1 of 1: diaminopimelate decarboxylase (EC 4.1.1.20). Genes: lysA (MYSTI_06547, L7UIT9)
  meso-2,6-diaminopimelate + H(+) = L-lysine + CO2 [RHEA:15101]

Not placed at a step:
Other members. Genes: MYSTI_03512 (L7U9U6)
